Methionine biosynthesis in Janibacter indicus YFY001

Genome GCF_001889125.1 (Actinomycetota); 7 of 10 orthologous groups present.

- ThrA, Homoserine dehydrogenase (COG0460; EC 1.1.1.3): ASJ30_RS04215 (WP_072623987.1, 440 aa)
  (1) L-homoserine + NAD(+) = L-aspartate 4-semialdehyde + NADH + H(+). (2) L-homoserine + NADP(+) = L-aspartate 4-semialdehyde + NADPH + H(+)
- MetC, Cystathionine gamma-synthase (COG0626; EC 2.5.1.48): ASJ30_RS04855 (WP_072624099.1, 365 aa), ASJ30_RS09300 (WP_094078831.1, 405 aa), ASJ30_RS12310 (WP_072625345.1, 393 aa)
  O-succinyl-L-homoserine + L-cysteine = L,L-cystathionine + succinate + H(+)
- MET2, Homoserine O-acetyltransferase (COG2021; EC 2.3.1.31): ASJ30_RS05825 (WP_072624266.1, 376 aa)
  L-homoserine + acetyl-CoA = O-acetyl-L-homoserine + CoA
- MetE, Methionine synthase II (cobalamin-independent) (COG0620; EC 2.1.1.14): ASJ30_RS04560 (WP_072624049.1, 325 aa)
  5-methyltetrahydropteroyltri-L-glutamate + L-homocysteine = tetrahydropteroyltri-L-glutamate + L-methionine
- MetH1, Methionine synthase I (cobalamin-dependent), methyltransferase domain (COG0646; EC 2.1.1.13): ASJ30_RS07980 (WP_205703113.1, 1240 aa)
  (6S)-5-methyl-5,6,7,8-tetrahydrofolate + L-homocysteine = (6S)-5,6,7,8-tetrahydrofolate + L-methionine
- MetH2, Methionine synthase I, cobalamin-binding domain (COG1410; EC 2.1.1.13): ASJ30_RS07980 (WP_205703113.1, 1240 aa)
  (6S)-5-methyl-5,6,7,8-tetrahydrofolate + L-homocysteine = (6S)-5,6,7,8-tetrahydrofolate + L-methionine
- MetK, S-adenosylmethionine synthetase (COG0192; EC 2.5.1.6): ASJ30_RS08720 (WP_072624750.1, 406 aa)
  L-methionine + ATP + H2O = S-adenosyl-L-methionine + phosphate + diphosphate
Not found in this genome: MetA (COG1897), MET17 (COG2873), MetK2 (COG1812)
